Glycerol degradation via glycerol kinase pathway in Sclerotinia borealis F-4128

Class: Polyol metabolism. Proteins placed by automatic annotation (unreviewed entries).

Other members. Genes: SBOR_4837 (W9CJU3), SBOR_0155 (W9CTE4)
